Nucleotide interconversion in Lactonifactor longoviformis DSM 17459
Subsystem of AGORA2 Lactonifactor longoviformis DSM 17459, a genome-scale metabolic model of Lactonifactor longoviformis DSM 17459, version 2.01. It holds 41 reactions and 33 genes.
Reactions are grouped by the subsystem they have in other AGORA2 strains.

1. Adenylate Kinase (ADK1), EC 2.7.4.3
   AMP + ATP ⇌ 2 ADP  (cytoplasm)
   Genes: BUA56_RS04065

2. Adenylosuccinate Synthase (ADSS), EC 6.3.4.4
   L-aspartate + GTP + IMP → N6-(1,2-Dicarboxyethyl)-AMP + GDP + 2 H+ + phosphate  (cytoplasm)
   Genes: BUA56_RS03505

3. 3, 5-Bisphosphate Nucleotidase (BPNT), EC 3.1.3.7, 3.1.3.97
   H2O + adenosine 3,5-bismonophosphate(4-) → AMP + phosphate  (cytoplasm)

4. ATPcytidine 5-Phosphotransferase (CYTDK1), EC 2.7.1.213, 2.7.1.48
   ATP + Cytidine → ADP + CMP + H+  (cytoplasm)
   Genes: BUA56_RS00200

5. cytidine kinase (GTP) (CYTDK2), EC 2.7.1.213, 2.7.1.48
   Cytidine + GTP → CMP + GDP + H+  (cytoplasm)
   Genes: BUA56_RS00200

6. ITPcytidine 5-phosphotransferase (CYTDK3), EC 2.7.4.14
   Cytidine + ITP(3-) → CMP + H+ + IDP(3-)  (cytoplasm)
   Genes: BUA56_RS19555 or BUA56_RS08470 or BUA56_RS14160 or BUA56_RS16680

7. Cytidylate Kinase (CMP) (CYTK1), EC 2.7.4.14, 2.7.4.25
   ATP + CMP ⇌ ADP + CDP  (cytoplasm)
   Genes: BUA56_RS08470 or BUA56_RS16680 or BUA56_RS14160 or BUA56_RS19555

8. Nucleoside-Diphosphate Kinase (ATP:CDP) (NDPK3), EC 2.7.4.6
   ATP + CDP ⇌ ADP + CTP  (cytoplasm)

9. ribonucleoside-triphosphate reductase (CTP) (RNTR3), EC 1.17.4.2
   CTP + Reduced thioredoxin → dCTP + H2O + Oxidized thioredoxin  (cytoplasm)
   Genes: BUA56_RS16890

10. Ribonucleoside-Diphosphate Reductase (CDP) (RNDR3), EC 1.17.4.1
   CDP + Reduced thioredoxin → dCDP + H2O + Oxidized thioredoxin  (cytoplasm)
   Genes: BUA56_RS12595 or BUA56_RS12600

11. Cytidylate Kinase (dCMP) (CYTK2), EC 2.7.4.13, 2.7.4.14, 2.7.4.25
   ATP + dCMP ⇌ ADP + dCDP  (cytoplasm)
   Genes: BUA56_RS08470 or BUA56_RS14160 or BUA56_RS16680 or BUA56_RS19555

12. Deoxyguanylate Kinase (dGMP:ATP) (DGK1), EC 2.7.4.12, 2.7.4.13, 2.7.4.8
   ATP + dGMP ⇌ ADP + dGDP  (cytoplasm)
   Genes: BUA56_RS13745 or BUA56_RS20635

13. Deoxyuridine Phosphorylase (DURIPP), EC 2.4.2.1, 2.4.2.2, 2.4.2.3, 2.4.2.4
   Deoxyuridine + phosphate ⇌ 2-Deoxy-D-ribose 1-phosphate + uracil  (cytoplasm)
   Genes: BUA56_RS12470 or BUA56_RS03425 or BUA56_RS05420 or BUA56_RS04440

14. Guanosine ribohydrolase (GNNUC), EC 3.2.2.1
   Guanosine + H2O → Guanine + D-ribose  (cytoplasm)
   Genes: BUA56_RS03435 or BUA56_RS05440 or BUA56_RS05415

15. IMP Dehydrogenase (IMPD), EC 1.1.1.205
   H2O + IMP + NAD+ → H+ + NADH + Xanthosine 5-phosphate  (cytoplasm)
   Genes: BUA56_RS16980 or BUA56_RS03725 or BUA56_RS13545

16. GMP Synthase (GMPS2), EC 6.3.5.2
   ATP + L-glutamine + H2O + Xanthosine 5-phosphate → AMP + L-glutamate + GMP + 2 H+ + Diphosphate  (cytoplasm)
   Genes: BUA56_RS21575 or BUA56_RS05130

17. Guanylate Kinase (GMP:ATP) (GK1), EC 2.7.4.8
   ATP + GMP ⇌ ADP + GDP  (cytoplasm)
   Genes: BUA56_RS13745 or BUA56_RS20635

18. guanylate kinase (GMPdATP) (GK2), EC 2.7.4.8
   dATP + GMP ⇌ dADP + GDP  (cytoplasm)
   Genes: BUA56_RS20635 or BUA56_RS13745

19. ATP:AMP Phosphotransferase Ec:2.7.4.11 (r0345)
   ATP + dAMP(2-) ⇌ ADP + dADP  (cytoplasm)
   Genes: BUA56_RS04065

20. Inosine hydrolase (INSH), EC 3.2.2.8
   H2O + Inosine → Hypoxanthine + D-ribose  (cytoplasm)
   Genes: BUA56_RS03435 or BUA56_RS05440 or BUA56_RS05415

21. hypoxanthine dehydrogenase (HXAND), EC 1.17.1.4
   H2O + Hypoxanthine + NAD+ → H+ + NADH + Xanthine  (cytoplasm)
   Genes: BUA56_RS02155 or BUA56_RS12205 or BUA56_RS12210 or BUA56_RS12215 or BUA56_RS02155

22. Purine-Nucleoside Phosphorylase (Xanthosine) (PUNP7), EC 2.4.2.-, 2.4.2.1
   phosphate + xanthosine ⇌ alpha-D-Ribose 1-phosphate + Xanthine  (cytoplasm)
   Genes: BUA56_RS05420 or BUA56_RS03425 or BUA56_RS12470

23. Purine-Nucleoside Phosphorylase (Adenosine) (PUNP1), EC 2.4.2.1
   Adenosine + phosphate ⇌ Adenine + alpha-D-Ribose 1-phosphate  (cytoplasm)
   Genes: BUA56_RS05420 or BUA56_RS03425 or BUA56_RS12470

24. adenine deaminase (ADD), EC 3.5.4.2
   Adenine + H2O + H+ → Hypoxanthine + Ammonium  (cytoplasm)
   Genes: BUA56_RS03660 or BUA56_RS19075

25. Nucleoside-Diphosphate Kinase (ATP:GDP) (NDPK1), EC 2.7.4.6
   ATP + GDP ⇌ ADP + GTP  (cytoplasm)

26. Nucleoside-Diphosphate Kinase (ATP:UDP) (NDPK2), EC 2.7.4.6
   ATP + UDP ⇌ ADP + UTP  (cytoplasm)

27. CTP Synthase (NH3) (CTPS1), EC 6.3.4.2
   ATP + Ammonium + UTP → ADP + CTP + 2 H+ + phosphate  (cytoplasm)
   Genes: BUA56_RS17490

28. UTPcytidine 5-phosphotransferase (CYTDK4), EC 2.7.1.48
   Cytidine + UTP → CMP + H+ + UDP  (cytoplasm)
   Genes: BUA56_RS00200

29. ribonucleoside-triphosphate reductase (UTP) (RNTR4), EC 1.17.4.2
   Reduced thioredoxin + UTP → dUTP + H2O + Oxidized thioredoxin  (cytoplasm)
   Genes: BUA56_RS16890

30. Ribonucleoside-Diphosphate Reductase (ADP) (RNDR1), EC 1.17.4.1
   ADP + Reduced thioredoxin → dADP + H2O + Oxidized thioredoxin  (cytoplasm)
   Genes: BUA56_RS12595 or BUA56_RS12600

31. Ribonucleoside-Diphosphate Reductase (GDP) (RNDR2), EC 1.17.4.1
   GDP + Reduced thioredoxin → dGDP + H2O + Oxidized thioredoxin  (cytoplasm)
   Genes: BUA56_RS12595 or BUA56_RS12600

32. Ribonucleoside-Diphosphate Reductase (UDP) (RNDR4), EC 1.17.4.1
   Reduced thioredoxin + UDP → dUDP + H2O + Oxidized thioredoxin  (cytoplasm)
   Genes: BUA56_RS12595 or BUA56_RS12600

33. ribonucleoside-triphosphate reductase (ATP) (RNTR1), EC 1.17.4.2
   ATP + Reduced thioredoxin → dATP + H2O + Oxidized thioredoxin  (cytoplasm)
   Genes: BUA56_RS16890

34. ribonucleoside-triphosphate reductase (GTP) (RNTR2), EC 1.17.4.2
   GTP + Reduced thioredoxin → dGTP + H2O + Oxidized thioredoxin  (cytoplasm)
   Genes: BUA56_RS16890

35. Nucleoside triphosphate tripolyhydrolase (NTPTP1), EC 3.1.5.1
   dGTP + H2O → Deoxyguanosine + triphosphate(5-)  (cytoplasm)
   Genes: BUA56_RS00225

36. adenylate kinase (Inorganic triphosphate) (ADK2), EC 2.7.4.3
   AMP + triphosphate(5-) ⇌ ADP + Diphosphate  (cytoplasm)
   Genes: BUA56_RS04065

37. Thymidylate Synthase (TMDS), EC 2.1.1.45
   dUMP + 5,10-Methylenetetrahydrofolate → 7,8-Dihydrofolate + dTMP  (cytoplasm)
   Genes: BUA56_RS03625

38. DTMP Kinase (DTMPK), EC 2.7.4.12, 2.7.4.13, 2.7.4.9
   ATP + dTMP → ADP + dTDP  (cytoplasm)

39. Nucleoside-Diphosphate Kinase (ATP:dTDP) (NDPK4), EC 2.7.4.6
   ATP + dTDP ⇌ ADP + dTTP  (cytoplasm)

40. UMP Kinase (UMPK), EC 2.7.4.14, 2.7.4.22, 2.7.4.4
   ATP + UMP ⇌ ADP + UDP  (cytoplasm)

41. Xanthosine hydrolase (XTSNH), EC 3.2.2.8
   H2O + xanthosine → D-ribose + Xanthine  (cytoplasm)
   Genes: BUA56_RS03435 or BUA56_RS05415 or BUA56_RS05440